Proline degradation in Arthrobacter alpinus A3

Genome GCF_000755585.2 (Actinomycetota); 2 of 2 orthologous groups present.

- AdhE, Succinate-semialdehyde dehydrogenase (COG1012; EC 1.2.1.16): MB46_RS00295 (WP_044578890.1, 503 aa), MB46_RS00505 (WP_044578820.1, 470 aa), MB46_RS00830 (WP_044572751.1, 497 aa), MB46_RS02390 (WP_044574201.1, 498 aa), MB46_RS02825 (WP_044577689.1, 507 aa), MB46_RS06120 (WP_044570216.1, 497 aa), MB46_RS06135 (WP_044570210.1, 495 aa), MB46_RS06520 (WP_044573142.1, 468 aa), MB46_RS07050 (WP_044571411.1, 469 aa), MB46_RS07075 (WP_044571397.1, 497 aa), MB46_RS07095 (WP_044571388.1, 493 aa), MB46_RS08840 (WP_083508755.1, 486 aa), MB46_RS09525 (WP_044571162.1, 528 aa), MB46_RS13920 (WP_044576215.1, 1150 aa), MB46_RS14150 (WP_044576103.1, 476 aa), MB46_RS14460 (WP_044575057.1, 709 aa), MB46_RS17645 (WP_044573836.1, 483 aa)
  (1) succinate semialdehyde + NADP(+) + H2O = succinate + NADPH + 2 H(+). (2) succinate semialdehyde + NAD(+) + H2O = succinate + NADH + 2 H(+)
- PutA, Proline dehydrogenase (COG0506; EC 1.5.5.2): MB46_RS13920 (WP_044576215.1, 1150 aa), MB46_RS17275 (WP_044577594.1, 323 aa)
  L-proline + a quinone = (S)-1-pyrroline-5-carboxylate + a quinol + H(+)
